Two-component system - Corynebacterium heidelbergense
KEGG pathway chei02020
Organism: Corynebacterium heidelbergense (Prokaryotes > Bacteria > Actinomycetota > Corynebacterium)
Projected from a reference pathway through KEGG orthologs, so not all of it need apply to this organism.
Class: Environmental Information Processing > Signal transduction

[Interactions and regulation (reference wiring, genes placed by orthology)]
  Orthophosphate is linked to senX3 (relation type not given).
  senX3 activates regX3 by phosphorylation.
  regX3 induces expression of pstS2 and senX3.
  kdpE induces expression of kdpA, kdpB and kdpC.
  desK3 activates uhpA/liaR3 by phosphorylation.
  mtrB activates mtrA by phosphorylation.
  mtrA induces expression of dnaA.

[Genes]
  pld (CHEID_00540): Phospholipase D precursor [K01113; EC 3.1.3.1]
  phoD (CHEID_09910): Alkaline phosphatase D precursor [K01113; EC 3.1.3.1]
  senX3 (CHEID_09405): Signal-transduction histidine kinase senX3 [K07768; EC 2.7.13.3]
  regX3 (CHEID_09400): Sensory transduction protein regX3 [K07776]
  pstS2 (CHEID_01915): Phosphate-binding protein PstS 2 precursor [K02040]
  kdpE (CHEID_06435): KDP operon transcriptional regulatory protein KdpE [K07667]
  kdpA (CHEID_06415): Potassium-transporting ATPase A chain [K01546]
  kdpB (CHEID_06420): Potassium-transporting ATPase B chain [K01547; EC 7.2.2.6]
  kdpC (CHEID_06425): Potassium-transporting ATPase C chain [K01548]
  ctaA (CHEID_05120): Heme A synthase [K02259; EC 1.17.99.9]
  htrA (CHEID_08005): Putative serine protease HtrA [K08372; EC 3.4.21.-]
  mtrB (CHEID_08275): Sensor histidine kinase MtrB [K07654; EC 2.7.13.3]
  mtrA (CHEID_08280): DNA-binding response regulator MtrA [K07670]
  dnaA (CHEID_00005): Chromosomal replication initiator protein DnaA [K02313]
  CHEID_07760: putative periplasmic iron-binding protein precursor [K11601]
  yusV2 (CHEID_07765): putative siderophore transport system ATP-binding protein YusV [K11603; EC 7.2.2.5]
  mntB (CHEID_07770): Manganese transport system membrane protein MntB [K11602]
  yxlF1 (CHEID_01180): putative ABC transporter ATP-binding protein YxlF [K20490]
  CHEID_01175: ABC-2 family transporter protein [K20491]
  desK3 (CHEID_06540): Sensor histidine kinase DesK [K07778; EC 2.7.13.3]
  uhpA (CHEID_01070): Transcriptional regulatory protein UhpA [K07693]
  liaR3 (CHEID_06545): Transcriptional regulatory protein LiaR [K07693]
  CHEID_09750: Putative conjugal transfer protein [K02283; EC 7.4.2.8]
  CHEID_09745: Bacterial type II secretion system protein F domain protein [K12510]
  glnA1 (CHEID_03815): putative glutamine synthetase 2 [K01915; EC 6.3.1.2]
  glnA2 (CHEID_03840): Glutamine synthetase 1 [K01915; EC 6.3.1.2]
  fadA (CHEID_00855): Putative acyltransferase [K00626; EC 2.3.1.9]
  fadI (CHEID_04425): 3-ketoacyl-CoA thiolase [K00626; EC 2.3.1.9]
  CHEID_08070: putative acetyl-CoA acetyltransferase [K00626; EC 2.3.1.9]
  dctA1 (CHEID_06690): Aerobic C4-dicarboxylate transport protein [K11103]
  crp (CHEID_09800): cAMP receptor protein [K10914]
